Ligand: PDCD1
Organism: Gallus gallus

Receptors in cell-cell communication lists:
- CD274: listed by ConnectomeDB2025; inferred from the human pair; PMID 37389416
- PDCD1LG2: listed by ConnectomeDB2025; inferred from the human pair; PMID 12893276